Seed development

Organism: Ostreococcus lucimarinus
Source: Plant Reactome R-OLU-9623902; GO: seed development (GO:0048316)

Inferred computationally, by protein orthology, from the curated rice pathway; names of forms and residue numbers follow that pathway's proteins.

Parent pathway: Reproductive structure development
Contains the pathways:
- Regulatory network of nutrient accumulation
- Regulation of seed size

Participating genes (sub-pathways included) (14): OSTLU_14537, OSTLU_200, OSTLU_28710, OSTLU_31320, OSTLU_33115, OSTLU_35780, OSTLU_40458, OSTLU_41260, OSTLU_41777, OSTLU_41853, OSTLU_42209, OSTLU_42958, OSTLU_49296, OSTLU_49880